Organism: Elaeis guineensis
Source: OilpalmCyc enzyme list, placed on PMN pathways by enzyme name (computationally predicted pathway/genome database)

Reaction steps:
1. L-tyrosine + dioxygen => dopaquinone + H2O (EC 1.14.18.1)
   enzyme: tyrosinase, encoded by p5.00_sc11267_p0001, p5.00_sc00052_p0001
2. dopaquinone => H+ + leucodopachrome (spontaneous)
3. leucodopachrome + dopaquinone => L-dopachrome + L-dopa (spontaneous)

Genes (2): p5.00_sc11267_p0001, p5.00_sc00052_p0001

This is the pathway L-dopa and L-dopachrome biosynthesis

Identifier: PWY-6481
Synonyms: melanin biosynthesis (proximal phase)
Pathway class: Other Biosynthesis
Evidence in the reference record: computational
